MapMan bin: Protein modification > phosphorylation > protein serine/threonine phosphatase superfamily > PPM/PP2C Mn/Mg-dependent phosphatase families
Species: Beta vulgaris
Database: MapMan bin assignment (PLAZA 5.0)
Identifier: 18.4.25.2
Parent bin: Protein modification > phosphorylation > protein serine/threonine phosphatase superfamily
Child terms with annotated genes: Protein modification > phosphorylation > protein serine/threonine phosphatase superfamily > PPM/PP2C Mn/Mg-dependent phosphatase families > clade A phosphatase (5); Protein modification > phosphorylation > protein serine/threonine phosphatase superfamily > PPM/PP2C Mn/Mg-dependent phosphatase families > clade J phosphatase (1); Protein modification > phosphorylation > protein serine/threonine phosphatase superfamily > PPM/PP2C Mn/Mg-dependent phosphatase families > clade B phosphatase (4); Protein modification > phosphorylation > protein serine/threonine phosphatase superfamily > PPM/PP2C Mn/Mg-dependent phosphatase families > clade C phosphatase (4); Protein modification > phosphorylation > protein serine/threonine phosphatase superfamily > PPM/PP2C Mn/Mg-dependent phosphatase families > clade D phosphatase (5); Protein modification > phosphorylation > protein serine/threonine phosphatase superfamily > PPM/PP2C Mn/Mg-dependent phosphatase families > clade E phosphatase (8); Protein modification > phosphorylation > protein serine/threonine phosphatase superfamily > PPM/PP2C Mn/Mg-dependent phosphatase families > clade F phosphatase (7); Protein modification > phosphorylation > protein serine/threonine phosphatase superfamily > PPM/PP2C Mn/Mg-dependent phosphatase families > clade G phosphatase (DBP) (4); Protein modification > phosphorylation > protein serine/threonine phosphatase superfamily > PPM/PP2C Mn/Mg-dependent phosphatase families > clade H phosphatase (3); Protein modification > phosphorylation > protein serine/threonine phosphatase superfamily > PPM/PP2C Mn/Mg-dependent phosphatase families > clade I phosphatase (1)

Protein modification > phosphorylation > protein serine/threonine phosphatase superfamily > PPM/PP2C Mn/Mg-dependent phosphatase families > clade A phosphatase (5):
EL10Ac2g04701, EL10Ac3g05323, EL10Ac7g16075, EL10Ac8g18385, EL10Ac8g19162

Protein modification > phosphorylation > protein serine/threonine phosphatase superfamily > PPM/PP2C Mn/Mg-dependent phosphatase families > clade J phosphatase (1):
EL10Ac5g10497

Protein modification > phosphorylation > protein serine/threonine phosphatase superfamily > PPM/PP2C Mn/Mg-dependent phosphatase families > clade B phosphatase (4):
EL10Ac2g04852, EL10Ac1g01268, EL10Ac6g13858, EL10Ac7g16198

Protein modification > phosphorylation > protein serine/threonine phosphatase superfamily > PPM/PP2C Mn/Mg-dependent phosphatase families > clade C phosphatase (4):
EL10Ac3g06591, EL10Ac5g12165, EL10Ac7g16013, EL10Ac7g17119

Protein modification > phosphorylation > protein serine/threonine phosphatase superfamily > PPM/PP2C Mn/Mg-dependent phosphatase families > clade D phosphatase (5):
EL10Ac2g03518, EL10Ac9g21347, EL10Ac7g17262, EL10Ac8g19358, EL10Ac6g13328

Protein modification > phosphorylation > protein serine/threonine phosphatase superfamily > PPM/PP2C Mn/Mg-dependent phosphatase families > clade E phosphatase (8):
EL10Ac4g09874, EL10Ac7g16798, EL10Ac2g03927, EL10Ac3g04944, EL10Ac9g20688, EL10Ac2g03928, EL10Ac4g09993, EL10Ac2g03926

Protein modification > phosphorylation > protein serine/threonine phosphatase superfamily > PPM/PP2C Mn/Mg-dependent phosphatase families > clade F phosphatase (7):
EL10Ac9g21483 EL10Ac3g05330 EL10Ac4g08221 EL10Ac9g22217 EL10Ac9g20797 EL10Ac2g02436 EL10Ac1g01210

Protein modification > phosphorylation > protein serine/threonine phosphatase superfamily > PPM/PP2C Mn/Mg-dependent phosphatase families > clade G phosphatase (DBP) (4):
EL10Ac1g01909, EL10As5g23588, EL10Ac2g02558, EL10Ac8g18808

Protein modification > phosphorylation > protein serine/threonine phosphatase superfamily > PPM/PP2C Mn/Mg-dependent phosphatase families > clade H phosphatase (3):
EL10Ac6g14328, EL10Ac4g09865, EL10Ac1g01720

Protein modification > phosphorylation > protein serine/threonine phosphatase superfamily > PPM/PP2C Mn/Mg-dependent phosphatase families > clade I phosphatase (1):
EL10Ac2g02491
